Clusters of the STRING functional association network
Organism: Chara braunii

Uncharacterized: CBR_g11, CBR_g270, CBR_g24394, CBR_g32164, CBR_g4239, CBR_g4250, CBR_g20358, CBR_g23209, CBR_g30346, CBR_g36978, CBR_g37319, CBR_g38064, CBR_g39916, CBR_g48709, CBR_g4661, CBR_g9218, CBR_g11901, CBR_g12288, CBR_g12319, CBR_g19359, CBR_g22118, CBR_g26013, CBR_g28911, CBR_g29674, CBR_g30011, CBR_g31443, CBR_g31979, CBR_g34092, CBR_g34889, CBR_g36477, CBR_g37818, CBR_g40462, CBR_g40461, CBR_g41046, CBR_g41265, CBR_g42171, CBR_g48285, CBR_g48827, CBR_g49434, CBR_g51333, CBR_g55636
Mostly uncharacterized, incl. Ty3 transposon capsid-like protein, and H2C2 zinc finger: CBR_g24394, CBR_g4250, CBR_g20358, CBR_g23209, CBR_g30346, CBR_g38064, CBR_g39916, CBR_g48709, CBR_g4661, CBR_g12288, CBR_g12319, CBR_g19359, CBR_g22118, CBR_g26013, CBR_g28911, CBR_g29674, CBR_g30011, CBR_g31979, CBR_g34092, CBR_g36477, CBR_g40461, CBR_g41265, CBR_g48285, CBR_g55636
Integrase zinc-binding domain: CBR_g24394, CBR_g30346, CBR_g39916, CBR_g4661, CBR_g12319, CBR_g19359, CBR_g26013, CBR_g28911, CBR_g29674, CBR_g31979, CBR_g36477, CBR_g40461, CBR_g48285
Uncharacterized: CBR_g24394, CBR_g39916, CBR_g19359, CBR_g26013, CBR_g29674, CBR_g40461, CBR_g48285
Uncharacterized: CBR_g30346, CBR_g4661, CBR_g12319, CBR_g28911, CBR_g31979, CBR_g36477
Mostly uncharacterized, incl. Ty3 transposon capsid-like protein, and H2C2 zinc finger: CBR_g4250, CBR_g20358, CBR_g23209, CBR_g38064, CBR_g48709, CBR_g12288, CBR_g22118, CBR_g30011, CBR_g34092, CBR_g41265, CBR_g55636
Mixed, incl. H2C2 zinc finger, and Integrase core domain: CBR_g4250, CBR_g23209, CBR_g38064, CBR_g22118, CBR_g41265
DDE transposase retroviral integrase sub-family: CBR_g11, CBR_g270, CBR_g32164, CBR_g4239, CBR_g36978, CBR_g37319, CBR_g9218, CBR_g11901, CBR_g31443, CBR_g34889, CBR_g37818, CBR_g40462, CBR_g41046, CBR_g42171, CBR_g48827, CBR_g51333
Chromo-like domain superfamily, and DDE transposase retroviral integrase sub-family: CBR_g11, CBR_g32164, CBR_g36978, CBR_g37319, CBR_g9218, CBR_g11901, CBR_g31443, CBR_g34889, CBR_g37818, CBR_g48827, CBR_g51333
Mixed, incl. Chromo domain, conserved site, and Integrase core domain: CBR_g32164, CBR_g37319, CBR_g31443, CBR_g37818, CBR_g48827, CBR_g51333
Mostly uncharacterized, incl. Chromo domain, conserved site: CBR_g11038, CBR_g11039, CBR_g19542, CBR_g22923, CBR_g36366, CBR_g47970
Mixed, incl. Helicase C-terminal domain, and Chromo domain, conserved site: CBR_g49947, CBR_g23188, CBR_g23275, CBR_g28578, CBR_g39281, CBR_g39958, CBR_g40869, CBR_g44302, CBR_g81572, CBR_g1104, CBR_g2829, CBR_g2977, CBR_g4090, CBR_g12296, CBR_g17842, CBR_g22147, CBR_g23581, CBR_g30647, CBR_g31089, CBR_g37298, CBR_g51575, CBR_g55063
Mostly uncharacterized, incl. Helicase C-terminal domain, and Ubiquitin homologues: CBR_g23188, CBR_g23275, CBR_g44302, CBR_g1104, CBR_g2829, CBR_g2977, CBR_g12296, CBR_g30647, CBR_g31089, CBR_g37298, CBR_g55063
Ubiquitin homologues, and Chromo domain: CBR_g23275, CBR_g44302, CBR_g2829, CBR_g2977, CBR_g31089
Mixed, incl. H2C2 zinc finger, and Chromo domain, conserved site: CBR_g49947, CBR_g28578, CBR_g39281, CBR_g39958, CBR_g40869, CBR_g81572, CBR_g4090, CBR_g17842, CBR_g22147, CBR_g23581, CBR_g51575
Mixed, incl. H2C2 zinc finger, and Chromo domain, conserved site: CBR_g28578, CBR_g81572, CBR_g17842, CBR_g22147, CBR_g23581, CBR_g51575
Mixed, incl. Chromo domain, conserved site: CBR_g49947, CBR_g39281, CBR_g39958, CBR_g40869, CBR_g4090
Mixed, incl. Chromo domain, conserved site, and EF-Hand 1, calcium-binding site: CBR_g38496, CBR_g34228, CBR_g38562, CBR_g52352, CBR_g52375, CBR_g81566, CBR_g30036, CBR_g40593, CBR_g44470, CBR_g45342, CBR_g50825
Chromo domain, conserved site, and Chromatin organization modifier domain: CBR_g38496, CBR_g52352, CBR_g52375, CBR_g30036, CBR_g44470, CBR_g50825
Mixed, incl. Integrase core domain: CBR_g49091, CBR_g49102, CBR_g53785, CBR_g66775, CBR_g32540
DDE transposase sub-family, and Integrase zinc-binding domain: CBR_g41546, CBR_g49090, CBR_g81585, CBR_g808, CBR_g1207, CBR_g3274, CBR_g6424, CBR_g6523, CBR_g8115, CBR_g8166, CBR_g8175, CBR_g17855, CBR_g21028, CBR_g25763, CBR_g27817, CBR_g28680, CBR_g30408, CBR_g31008, CBR_g31924, CBR_g32712, CBR_g36244, CBR_g36681, CBR_g37161, CBR_g37649, CBR_g46381, CBR_g47976, CBR_g52248, CBR_g57649
Integrase zinc-binding domain: CBR_g41546, CBR_g49090, CBR_g81585, CBR_g808, CBR_g1207, CBR_g3274, CBR_g6424, CBR_g6523, CBR_g17855, CBR_g21028, CBR_g30408, CBR_g31924, CBR_g32712, CBR_g36244, CBR_g36681, CBR_g37649, CBR_g46381, CBR_g47976, CBR_g52248
Uncharacterized: CBR_g41546, CBR_g49090, CBR_g808, CBR_g1207, CBR_g6424, CBR_g6523, CBR_g21028, CBR_g32712, CBR_g36681, CBR_g37649, CBR_g46381, CBR_g47976
Uncharacterized: CBR_g808, CBR_g21028, CBR_g32712, CBR_g46381, CBR_g47976
Uncharacterized: CBR_g81585, CBR_g3274, CBR_g17855, CBR_g30408, CBR_g31924, CBR_g36244, CBR_g52248
Mostly uncharacterized, incl. DDE transposase sub-family: CBR_g8115, CBR_g8175, CBR_g27817, CBR_g28680, CBR_g31008, CBR_g37161
Aspartyl protease, and Integrase zinc-binding domain: CBR_g23259, CBR_g31233, CBR_g885, CBR_g1105, CBR_g3957, CBR_g12863, CBR_g13040, CBR_g17946, CBR_g21984, CBR_g22204, CBR_g28033, CBR_g30427, CBR_g32483, CBR_g32614, CBR_g37249, CBR_g37260, CBR_g39058, CBR_g40197, CBR_g40776, CBR_g41612, CBR_g46396, CBR_g52254, CBR_g54358, CBR_g55366
Uncharacterized: CBR_g885, CBR_g12863, CBR_g17946, CBR_g21984, CBR_g22204, CBR_g28033, CBR_g30427, CBR_g32483, CBR_g37260, CBR_g39058, CBR_g40776, CBR_g46396, CBR_g55366
Uncharacterized: CBR_g885, CBR_g21984, CBR_g28033, CBR_g32483, CBR_g40776
Uncharacterized: CBR_g23259, CBR_g31233, CBR_g13040, CBR_g32614, CBR_g37249, CBR_g40197, CBR_g41612, CBR_g54358
Mixed, incl. EF-Hand 1, calcium-binding site: CBR_g30324, CBR_g30826, CBR_g53782, CBR_g28721, CBR_g39787
Mostly uncharacterized, incl. D-ala D-ala ligase N-terminus, and FAD binding domain: CBR_g3426, CBR_g49142, CBR_g8212, CBR_g17793, CBR_g20161, CBR_g21048, CBR_g22893, CBR_g29418, CBR_g37586, CBR_g38232, CBR_g40828, CBR_g46390
Mixed, incl. D-ala D-ala ligase N-terminus, and FAD binding domain: CBR_g3426, CBR_g17793, CBR_g21048, CBR_g22893, CBR_g37586, CBR_g38232
Mixed, incl. X8 domain, and Armadillo-like helical: CBR_g49142, CBR_g8212, CBR_g20161, CBR_g29418, CBR_g40828, CBR_g46390
Mostly uncharacterized, incl. Phospholipase C, catalytic domain (part), and EamA-like transporter family: CBR_g23178, CBR_g23233, CBR_g45698, CBR_g1022, CBR_g6409, CBR_g8134, CBR_g19687, CBR_g22972, CBR_g31863, CBR_g37046, CBR_g37544, CBR_g40443, CBR_g50191, CBR_g50896
Mixed, incl. Phospholipase C, catalytic domain (part), and Cation-transporting P-type ATPase, C-terminal: CBR_g23178, CBR_g23233, CBR_g45698, CBR_g37544, CBR_g50896
Mixed, incl. EamA-like transporter family, and Dual specificity phosphatase, catalytic domain: CBR_g6409, CBR_g19687, CBR_g22972, CBR_g31863, CBR_g37046, CBR_g40443, CBR_g50191
Mixed, incl. Aspartic peptidase, active site, and H2C2 zinc finger: CBR_g24321, CBR_g16004, CBR_g23262, CBR_g32411, CBR_g40544, CBR_g41562, CBR_g49147, CBR_g668, CBR_g2653, CBR_g3934, CBR_g5718, CBR_g6346, CBR_g8691, CBR_g10862, CBR_g18850, CBR_g19413, CBR_g19909, CBR_g27922, CBR_g28633, CBR_g30462, CBR_g30446, CBR_g32108, CBR_g36432, CBR_g37925, CBR_g38269, CBR_g38715, CBR_g39505, CBR_g39457, CBR_g39695, CBR_g41750, CBR_g45756, CBR_g48517, CBR_g48786, CBR_g51367, CBR_g52638
Aspartic peptidase, active site, and Retroviral aspartyl protease: CBR_g24321, CBR_g16004, CBR_g40544, CBR_g41562, CBR_g2653, CBR_g6346, CBR_g8691, CBR_g19413, CBR_g19909, CBR_g27922, CBR_g30446, CBR_g37925, CBR_g38269, CBR_g48517, CBR_g52638
Mixed, incl. Aspartic peptidase, active site: CBR_g16004, CBR_g2653, CBR_g8691, CBR_g19909, CBR_g30446, CBR_g52638
